Target: Tm9sf1
Organism: Rattus norvegicus (translated from human by orthology)
Evidence: text mining, prediction, high-throughput screens or automatic expansion of pathway diagrams; not curated as such by hand
Identifier: A0A8I5ZRM6

Text-mined or predicted regulation:
- Transcription factors without a cited paper, each regulates transcription of Tm9sf1: A6HTZ6, E2f6, Esrra, Hnf4g, Jund, Myc, Nr3c1, Sin3a, Tcf12 [ENCODE-proximal]; E2f4 [ARACNe-GTEx, PAZAR, DoRothEA confidence D]; Ets1, Hnf4a, Tfap2c [PAZAR, DoRothEA confidence D]; Mbd1, Rfx2 [ReMap, DoRothEA confidence D]